# Cnp
Organism: Mus musculus (translated from human by orthology)
Modification: phosphorylation
Evidence: text mining, prediction, high-throughput screens or automatic expansion of pathway diagrams; not curated as such by hand; the effect may be indirect
Protein name: Myelin protein CNP

Proteins and sites reported downstream:
1. Plcb3: Ser1105 [Sparser; PMID 30391424]
2. Pln: Ser16 [REACH; PMID 22199120]